Dimethylallyl diphosphate biosynthesis in Rhodopseudomonas pseudopalustris

Class: Isoprenoid biosynthesis. Proteins placed by automatic annotation (unreviewed entries).

Sub-pathway: dimethylallyl diphosphate from (2E)-4-hydroxy-3-methylbutenyl diphosphate
Step 1 of 1: 4-hydroxy-3-methylbut-2-enyl diphosphate reductase (EC 1.17.7.4). Genes: ispH (SAMN05444123_103359, A0A1H8QUD1), ispH (SAMN05444123_11461, A0A1H8WVR2)
  isopentenyl diphosphate + 2 oxidized [2Fe-2S]-[ferredoxin] + H2O = (2E)-4-hydroxy-3-methylbut-2-enyl diphosphate + 2 reduced [2Fe-2S]-[ferredoxin] + 2 H(+) [RHEA:24488]
  dimethylallyl diphosphate + 2 oxidized [2Fe-2S]-[ferredoxin] + H2O = (2E)-4-hydroxy-3-methylbut-2-enyl diphosphate + 2 reduced [2Fe-2S]-[ferredoxin] + 2 H(+) [RHEA:24825]
